# Penicillin and cephalosporin biosynthesis - Desertifilum tharense
KEGG pathway dtb00311
Organism: Desertifilum tharense (Prokaryotes > Bacteria > Cyanobacteriota > Desertifilum)
Projected from a reference pathway through KEGG orthologs, so not all of it need apply to this organism.
Only part of this genome's gene assignments is listed here.
Class: Metabolism > Biosynthesis of other secondary metabolites

Penicillins (Penams) and cephalosporins (cephems) are beta-lactam antibiotics containing 6-aminopenicillanate (6-APA) and 7-aminocephalosporanate (7-ACA) nuclei, respectively. 6-APA and 7-ACA are key intermediates for a variety of semisynthetic penicillin and cephalosporin derivatives. Penicillins are produced only by fungi, while cephalosporins (including cephamycins) are produced by fungi and bacteria. Both antibiotics are synthesized from L-2-aminoadipate, L-cysteine and L-valine through a common pathway. It starts with the condensation of these three amino acids by the non-ribosomal peptide synthetase to form the tripeptide delta-(L-2-aminoadipyl)-L-cysteinyl-D-valine (ACV). The linear ACV tripeptide is then converted to bicyclic isopenicillin N by isopenicillin N synthase, in which the beta-lactam ring is formed. Isopenicillin N is the branch point of penicillin and cephalosporin pathways.

## Reactions
Penicillin => Penicilloic acid. Penicillin + H2O <=> Penicilloic acid (R06363, EC 3.5.2.6). Catalysed by beta-lactamase class A: BH720_011985.
